KDO(2)-lipid A biosynthesis in Pandoraea bronchicola

Class: Glycolipid biosynthesis. Proteins placed by automatic annotation (unreviewed entries).

Other members. Genes: acpP (PBR20603_03268, A0A5E5BSM0)
